L-proline biosynthesis in Zymoseptoria tritici IPO323

Class: Amino-acid biosynthesis. Proteins placed by automatic annotation (unreviewed entries).

Sub-pathway: L-glutamate 5-semialdehyde from L-glutamate
Step 2 of 2: glutamate-5-semialdehyde dehydrogenase (EC 1.2.1.41). Genes: MYCGRDRAFT_60015 (F9XDF7)
  L-glutamate 5-semialdehyde + phosphate + NADP(+) = L-glutamyl 5-phosphate + NADPH + H(+) [RHEA:19541]

Sub-pathway: L-glutamate 5-semialdehyde from L-ornithine
Step 1 of 1: ornithine aminotransferase (EC 2.6.1.13). Genes: MYCGRDRAFT_74043 (F9XFW3)
  a 2-oxocarboxylate + L-ornithine = L-glutamate 5-semialdehyde + an L-alpha-amino acid [RHEA:13877]

Sub-pathway: L-proline from L-glutamate 5-semialdehyde
Step 1 of 1: pyrroline-5-carboxylate reductase (EC 1.5.1.2). Genes: MYCGRDRAFT_52044 (F9WZL1)
  L-proline + NADP(+) = (S)-1-pyrroline-5-carboxylate + NADPH + 2 H(+) [RHEA:14109]
